Pag.B07G001081.1.v3.1
Organism: Populus alba x Populus glandulosa

Ligands in cell-cell communication lists:
- Pag.B12G001249.1.v3.1: listed by PlantPhoneDB; from orthologs